Organism: Streptomyces prasinopilosus. Proteins placed by automatic annotation (unreviewed entries).

Sub-pathway: D-ribose 5-phosphate from beta-D-ribopyranose
Step 1 of 2: D-ribose pyranase (EC 5.4.99.62). Genes: rbsD (SAMN05216505_101254, A0A1G6IHY2)
  beta-D-ribopyranose = beta-D-ribofuranose [RHEA:25432]
Step 2 of 2: ribokinase (EC 2.7.1.15). Genes: rbsK (SAMN05216505_101255, A0A1G6IHX9), rbsK (SAMN05216505_102530, A0A1G6MH43)
  D-ribose + ATP = D-ribose 5-phosphate + ADP + H(+) [RHEA:13697]

Pathway: D-ribose degradation (carbohydrate metabolism) in Streptomyces prasinopilosus.
